IMP biosynthesis via de novo pathway in Lysinibacillus halotolerans

Class: Purine metabolism. Proteins placed by automatic annotation (unreviewed entries).

Sub-pathway: IMP from 5-formamido-1-(5-phospho-D-ribosyl)imidazole-4-carboxamide
Step 1 of 1: IMP cyclohydrolase (EC 3.5.4.10); phosphoribosylaminoimidazolecarboxamide formyltransferase (EC 2.1.2.3). Genes: purH (EC501_12190, A0A3M8H6V4)
  IMP + H2O = 5-formamido-1-(5-phospho-D-ribosyl)imidazole-4-carboxamide [RHEA:18445]
  (6R)-10-formyltetrahydrofolate + 5-amino-1-(5-phospho-beta-D-ribosyl)imidazole-4-carboxamide = 5-formamido-1-(5-phospho-D-ribosyl)imidazole-4-carboxamide + (6S)-5,6,7,8-tetrahydrofolate [RHEA:22192]

Sub-pathway: N(1)-(5-phospho-D-ribosyl)glycinamide from 5-phospho-alpha-D-ribose 1-diphosphate
Step 1 of 2: amidophosphoribosyltransferase (EC 2.4.2.14). Genes: purF (EC501_12175, A0A3M8H788)
  5-phospho-beta-D-ribosylamine + L-glutamate + diphosphate = 5-phospho-alpha-D-ribose 1-diphosphate + L-glutamine + H2O [RHEA:14905]
Step 2 of 2: phosphoribosylamine--glycine ligase (EC 6.3.4.13). Genes: purD (EC501_12195, A0A3M8H6Y8)
  5-phospho-beta-D-ribosylamine + glycine + ATP = N(1)-(5-phospho-beta-D-ribosyl)glycinamide + ADP + phosphate + H(+) [RHEA:17453]

Sub-pathway: N(2)-formyl-N(1)-(5-phospho-D-ribosyl)glycinamide from N(1)-(5-phospho-D-ribosyl)glycinamide (10-formyl THF route)
Step 1 of 1: phosphoribosylglycinamide formyltransferase 1 (EC 2.1.2.2). Genes: purN (EC501_12185, A0A3M8H6U2)
  N(1)-(5-phospho-beta-D-ribosyl)glycinamide + (6R)-10-formyltetrahydrofolate = N(2)-formyl-N(1)-(5-phospho-beta-D-ribosyl)glycinamide + (6S)-5,6,7,8-tetrahydrofolate + H(+) [RHEA:15053]

Sub-pathway: 5-amino-1-(5-phospho-D-ribosyl)imidazole from N(2)-formyl-N(1)-(5-phospho-D-ribosyl)glycinamide
Step 1 of 2: phosphoribosylformylglycinamidine synthase (EC 6.3.5.3). Genes: purL (EC501_12170, A0A3M8H6U7), purS (EC501_12160, A0A3M8H6V9)
  N(2)-formyl-N(1)-(5-phospho-beta-D-ribosyl)glycinamide + L-glutamine + ATP + H2O = 2-formamido-N(1)-(5-O-phospho-beta-D-ribosyl)acetamidine + L-glutamate + ADP + phosphate + H(+) [RHEA:17129]
Step 1 of 2: phosphoribosylformylglycinamidine synthase (EC 6.3.5.3); glutaminase (EC 3.5.1.2). Genes: purQ (EC501_12165, A0A3M8H6V6)
  N(2)-formyl-N(1)-(5-phospho-beta-D-ribosyl)glycinamide + L-glutamine + ATP + H2O = 2-formamido-N(1)-(5-O-phospho-beta-D-ribosyl)acetamidine + L-glutamate + ADP + phosphate + H(+) [RHEA:17129]
  L-glutamine + H2O = L-glutamate + NH4(+) [RHEA:15889]
Step 2 of 2: phosphoribosylformylglycinamidine cyclo-ligase (EC 6.3.3.1). Genes: purM (EC501_12180, A0A3M8H7S4)
  2-formamido-N(1)-(5-O-phospho-beta-D-ribosyl)acetamidine + ATP = 5-amino-1-(5-phospho-beta-D-ribosyl)imidazole + ADP + phosphate + H(+) [RHEA:23032]

Sub-pathway: 5-amino-1-(5-phospho-D-ribosyl)imidazole-4-carboxylate from 5-amino-1-(5-phospho-D-ribosyl)imidazole (N5-CAIR route)
Step 1 of 2: 5-(carboxyamino)imidazole ribonucleotide synthase (EC 6.3.4.18). Genes: purK (EC501_12145, A0A3M8H6X4)
  5-amino-1-(5-phospho-beta-D-ribosyl)imidazole + hydrogencarbonate + ATP = 5-carboxyamino-1-(5-phospho-D-ribosyl)imidazole + ADP + phosphate + 2 H(+) [RHEA:19317]
Step 2 of 2: 5-(carboxyamino)imidazole ribonucleotide mutase (EC 5.4.99.18). Genes: purE (EC501_12140, A0A3M8H6T7)
  5-carboxyamino-1-(5-phospho-D-ribosyl)imidazole + H(+) = 5-amino-1-(5-phospho-D-ribosyl)imidazole-4-carboxylate [RHEA:13193]

Sub-pathway: 5-amino-1-(5-phospho-D-ribosyl)imidazole-4-carboxamide from 5-amino-1-(5-phospho-D-ribosyl)imidazole-4-carboxylate
Step 1 of 2: phosphoribosylaminoimidazolesuccinocarboxamide synthase (EC 6.3.2.6). Genes: purC (EC501_12155, A0A3M8H6U8)
  5-amino-1-(5-phospho-D-ribosyl)imidazole-4-carboxylate + L-aspartate + ATP = (2S)-2-[5-amino-1-(5-phospho-beta-D-ribosyl)imidazole-4-carboxamido]succinate + ADP + phosphate + 2 H(+) [RHEA:22628]
Step 2 of 2: adenylosuccinate lyase (EC 4.3.2.2). Genes: purB (EC501_12150, A0A3M8H7F1)
  N(6)-(1,2-dicarboxyethyl)-AMP = fumarate + AMP [RHEA:16853]
  (2S)-2-[5-amino-1-(5-phospho-beta-D-ribosyl)imidazole-4-carboxamido]succinate = 5-amino-1-(5-phospho-beta-D-ribosyl)imidazole-4-carboxamide + fumarate [RHEA:23920]

Sub-pathway: formate from 10-formyl-5,6,7,8-tetrahydrofolate
Step 1 of 1: formyltetrahydrofolate deformylase (EC 3.5.1.10). Genes: purU (EC501_01860, A0A3M8HFW3)
  (6R)-10-formyltetrahydrofolate + H2O = (6S)-5,6,7,8-tetrahydrofolate + formate + H(+) [RHEA:19833]
